Glutamate metabolism in Thioclava nitratireducens 25B10 4
Subsystem of EMBL GEMs Thioclava nitratireducens 25B10 4, a genome-scale metabolic model of Thioclava nitratireducens 25B10 4. It holds 3 reactions and 7 genes.
The model file names no subsystems; reactions are grouped by the subsystem or pathway that their identifiers have in BiGG, VMH, KEGG or MetaCyc, so a group may be only a fragment of its pathway.

- ATP + L-Glutamate + Ammonium → ADP + L-Glutamine + H+ + Phosphate in the cytosol. Glutamine synthetase (EC 6.3.1.2), encoded by WP_075774330.1 or WP_075775040.1 or WP_075776150.1.
- 2-Oxoglutarate + L-Glutamine + H+ + NADPH → 2 L-Glutamate + NADP+ in the cytosol. Glutamate synthase (NADPH) (EC 1.4.1.13), encoded by WP_075775162.1 and WP_075775164.1.
- L-Glutamate + H2O + NADP+ ⇌ 2-Oxoglutarate + H+ + NADPH + Ammonium in the cytosol. Glutamate dehydrogenase (NADP) (EC 1.4.1.4), encoded by WP_075777160.1 or WP_075777607.1.

Genes: WP_075774330.1, WP_075775040.1, WP_075776150.1, WP_075777160.1, WP_075777607.1, WP_075775162.1, WP_075775164.1